EMBL GEMs Pseudonocardia autotrophica DSM 43083: Cell Envelope Biosynthesis
Organism: Pseudonocardia autotrophica DSM 43083
76 reactions and 48 genes.
The model file names no subsystems; reactions are grouped by the subsystem or pathway that their identifiers have in BiGG, VMH, KEGG or MetaCyc, so a group may be only a fragment of its pathway.

1. 3-oxoacyl-[acyl-carrier-protein] reductase (n-C4:0) (3OAR40), EC 1.1.1.100
   Acetoacetyl-ACP + H+ + NADPH <=> (3R)-3-Hydroxyacyl-[acyl-carrier protein] + NADP+  (cytosol)
   Genes: WP_062400793.1 or WP_073574461.1

2. 3-hydroxyacyl-[acyl-carrier-protein] dehydratase (n-C4:0) (3HAD40), EC 4.2.1.58
   (3R)-3-Hydroxyacyl-[acyl-carrier protein] => But-2-enoyl-[acyl-carrier protein] + H2O  (cytosol)

3. Enoyl-[acyl-carrier-protein] reductase (NADH) (n-C4:0) (EAR40x), EC 2.3.1.-
   But-2-enoyl-[acyl-carrier protein] + H+ + NADH => Butyryl-ACP (n-C4:0ACP) + NAD+  (cytosol)
   Genes: WP_073577671.1

4. 3-oxoacyl-[acyl-carrier-protein] synthase (n-C6:0) (3OAS60), EC 2.3.1.86
   Butyryl-ACP (n-C4:0ACP) + H+ + Malonyl-[acyl-carrier protein] => 3-Oxohexanoyl-[acyl-carrier protein] + Acyl carrier protein + CO2  (cytosol)

5. 3-oxoacyl-[acyl-carrier-protein] reductase (n-C6:0) (3OAR60), EC 2.3.1.86
   3-Oxohexanoyl-[acyl-carrier protein] + H+ + NADPH <=> (R)-3-Hydroxyhexanoyl-[acyl-carrier protein] + NADP+  (cytosol)
   Genes: WP_062400793.1 or WP_073574461.1

6. 3-hydroxyacyl-[acyl-carrier-protein] dehydratase (n-C6:0) (3HAD60), EC 4.2.1.59
   (R)-3-Hydroxyhexanoyl-[acyl-carrier protein] => H2O + Trans-Hex-2-enoyl-[acyl-carrier protein]  (cytosol)

7. Enoyl-[acyl-carrier-protein] reductase (NADH) (n-C6:0) (EAR60x), EC 2.3.1.-
   H+ + NADH + Trans-Hex-2-enoyl-[acyl-carrier protein] => Hexanoyl-ACP (n-C6:0ACP) + NAD+  (cytosol)
   Genes: WP_073577671.1

8. 3-oxoacyl-[acyl-carrier-protein] synthase (n-C8:0) (3OAS80), EC 2.3.1.86
   H+ + Hexanoyl-ACP (n-C6:0ACP) + Malonyl-[acyl-carrier protein] => 3-Oxooctanoyl-[acyl-carrier protein] + Acyl carrier protein + CO2  (cytosol)

9. 3-oxoacyl-[acyl-carrier-protein] reductase (n-C8:0) (3OAR80), EC 2.3.1.86
   3-Oxooctanoyl-[acyl-carrier protein] + H+ + NADPH <=> (R)-3-Hydroxyoctanoyl-[acyl-carrier protein] + NADP+  (cytosol)
   Genes: WP_062400793.1 or WP_073574461.1

10. Acyl-[acyl-carrier-protein] synthetase (n-C14:0) (AACPS1), EC 6.2.1.20
   Acyl carrier protein + ATP + Tetradecanoate (n-C14:0) => AMP + Myristoyl-ACP (n-C14:0ACP) + Diphosphate  (cytosol)
   Genes: WP_073576885.1 or WP_083658692.1

11. Acyl-[acyl-carrier-protein] synthetase  (n-C14:1) (AACPS2), EC 6.2.1.20
   Acyl carrier protein + ATP + Tetradecenoate (n-C14:1) => AMP + Diphosphate + Cis-tetradec-7-enoyl-[acyl-carrier protein] (n-C14:1)  (cytosol)
   Genes: WP_073576885.1 or WP_083658692.1

12. Acyl-[acyl-carrier-protein] synthetase  (n-C16:0) (AACPS3), EC 6.2.1.20
   Acyl carrier protein + ATP + Hexadecanoate (n-C16:0) => AMP + Palmitoyl-ACP (n-C16:0ACP) + Diphosphate  (cytosol)
   Genes: WP_073576885.1 or WP_083658692.1

13. Acyl-[acyl-carrier-protein] synthetase  (n-C16:1) (AACPS4)
   Acyl carrier protein + ATP + Hexadecenoate (n-C16:1) => AMP + Cis-hexadec-9-enoyl-[acyl-carrier protein] (n-C16:1) + Diphosphate  (cytosol)
   Genes: WP_073576885.1 or WP_083658692.1

14. Acyl-[acyl-carrier-protein] synthetase  (n-C18:1) (AACPS5)
   Acyl carrier protein + ATP + Octadecenoate (n-C18:1) => AMP + Cis-octadec-11-enoyl-[acyl-carrier protein] (n-C18:1) + Diphosphate  (cytosol)
   Genes: WP_073576885.1 or WP_083658692.1

15. Acyl-[acyl-carrier-protein] synthetase  (n-C18:0) (AACPS6), EC 6.2.1.20
   Acyl carrier protein + ATP + Octadecanoate (n-C18:0) => AMP + Octadecanoyl-ACP (n-C18:0ACP) + Diphosphate  (cytosol)
   Genes: WP_073576885.1 or WP_083658692.1

16. Acyl-[acyl-carrier-protein] synthetase  (n-C12:0) (AACPS7), EC 6.2.1.
   Acyl carrier protein + ATP + Dodecanoate (n-C12:0) => AMP + Dodecanoyl-ACP (n-C12:0ACP) + Diphosphate  (cytosol)
   Genes: WP_073576885.1 or WP_083658692.1

17. Acyl-[acyl-carrier-protein] synthetase  (n-C10:0) (AACPS8), EC 6.2.1.20
   Acyl carrier protein + ATP + Decanoate (n-C10:0) => AMP + Decanoyl-ACP (n-C10:0ACP) + Diphosphate  (cytosol)
   Genes: WP_073576885.1 or WP_083658692.1

18. 3-oxoacyl-[acyl-carrier-protein] synthase (n-C12:0) (3OAS120), EC 2.3.1.86
   Decanoyl-ACP (n-C10:0ACP) + H+ + Malonyl-[acyl-carrier protein] => 3-Oxododecanoyl-[acyl-carrier protein] + Acyl carrier protein + CO2  (cytosol)

19. 3-oxoacyl-[acyl-carrier-protein] reductase (n-C12:0) (3OAR120), EC 2.3.1.86
   3-Oxododecanoyl-[acyl-carrier protein] + H+ + NADPH <=> (R)-3-Hydroxydodecanoyl-[acyl-carrier protein] + NADP+  (cytosol)
   Genes: WP_062400793.1 or WP_073574461.1

20. Acyl-[acyl-carrier-protein] synthetase  (n-C8:0) (AACPS9), EC 6.2.1.
   Acyl carrier protein + ATP + Octanoate (n-C8:0) => AMP + Octanoyl-ACP (n-C8:0ACP) + Diphosphate  (cytosol)
   Genes: WP_073576885.1 or WP_083658692.1

21. 3-oxoacyl-[acyl-carrier-protein] synthase (n-C10:0) (3OAS100), EC 2.3.1.86
   H+ + Malonyl-[acyl-carrier protein] + Octanoyl-ACP (n-C8:0ACP) => 3-Oxodecanoyl-[acyl-carrier protein] + Acyl carrier protein + CO2  (cytosol)

22. 3-oxoacyl-[acyl-carrier-protein] reductase (n-C10:0) (3OAR100), EC 2.3.1.86
   3-Oxodecanoyl-[acyl-carrier protein] + H+ + NADPH <=> (R)-3-Hydroxydecanoyl-[acyl-carrier protein] + NADP+  (cytosol)
   Genes: WP_062400793.1 or WP_073574461.1

23. D-alanine-D-alanine ligase (reversible) (ALAALAr), EC 6.3.2.4
   2 D-Alanine + ATP <=> ADP + D-Alanyl-D-alanine + H+ + Phosphate  (cytosol)
   Genes: WP_073573704.1 or WP_073578224.1

24. UDP-N-acetylmuramoyl-L-alanyl-D-glutamyl-meso-2,6-diaminopimeloyl-D-alanyl-D-alanine synthetase (UGMDDS), EC 6.3.2.10
   D-Alanyl-D-alanine + ATP + UDP-N-acetylmuramoyl-L-alanyl-D-gamma-glutamyl-meso-2,6-diaminopimelate => ADP + H+ + Phosphate + UDP-N-acetylmuramoyl-L-alanyl-D-glutamyl-meso-2,6-diaminopimeloyl-D-alanyl-D-alanine  (cytosol)
   Genes: WP_073573924.1

25. Phospho-N-acetylmuramoyl-pentapeptide-transferase (meso-2,6-diaminopimelate) (PAPPT3), EC 2.7.8.13
   Undecaprenyl phosphate + UDP-N-acetylmuramoyl-L-alanyl-D-glutamyl-meso-2,6-diaminopimeloyl-D-alanyl-D-alanine => Undecaprenyl-diphospho-N-acetylmuramoyl-L-alanyl-D-glutamyl-meso-2,6-diaminopimeloyl-D-alanyl-D-alanine + UMP  (cytosol)
   Genes: WP_062404548.1

26. UDP-N-acetylglucosamine-N-acetylmuramyl-(pentapeptide)pyrophosphoryl-undecaprenol N-acetylglucosamine transferase (UAGPT3), EC 2.4.1.227
   UDP-N-acetyl-D-glucosamine + Undecaprenyl-diphospho-N-acetylmuramoyl-L-alanyl-D-glutamyl-meso-2,6-diaminopimeloyl-D-alanyl-D-alanine => H+ + Undecaprenyl-diphospho-N-acetylmuramoyl-(N-acetylglucosamine)-L-ala-D-glu-meso-2,6-diaminopimeloyl-D-ala-D-ala + UDP  (cytosol)
   Genes: WP_083658045.1

27. Ethanolamine ammonia-lyase (ETHAAL), EC 4.3.1.7
   Ethanolamine => Acetaldehyde + Ammonium  (cytosol)
   Genes: WP_073577364.1 and WP_073577365.1

28. Fatty-acid-CoA ligase (decanoate transport via vectoral Co-A coupling) (FACOAL100t2pp)
   ATP [cytosol] + CoA [cytosol] + Decanoate (n-C10:0) [periplasm] + H+ [periplasm] => AMP [cytosol] + Decanoyl-CoA (n-C10:0CoA) [cytosol] + H+ [cytosol] + Diphosphate [cytosol]
   Genes: WP_073574755.1 or WP_073575380.1 or WP_073575927.1 or WP_073576589.1 or WP_073576892.1 or WP_073576919.1 or WP_073577236.1 or WP_073577294.1 or WP_073578545.1 or WP_083658692.1 or WP_083658735.1

29. Fatty-acid-CoA thioesterase (decanoate) (FACOAE100), EC 3.1.2.2
   Decanoyl-CoA (n-C10:0CoA) + H2O => CoA + Decanoate (n-C10:0) + H+  (cytosol)
   Genes: WP_073573871.1

30. Fatty-acid-CoA ligase (dodecanoate transport via vectoral Co-A coupling) (FACOAL120t2pp)
   ATP [cytosol] + CoA [cytosol] + Dodecanoate (n-C12:0) [periplasm] + H+ [periplasm] => AMP [cytosol] + Dodecanoyl-CoA (n-C12:0CoA) [cytosol] + H+ [cytosol] + Diphosphate [cytosol]
   Genes: WP_073574755.1 or WP_073575380.1 or WP_073575927.1 or WP_073576589.1 or WP_073576892.1 or WP_073576919.1 or WP_073577236.1 or WP_073577294.1 or WP_073578545.1 or WP_083658692.1 or WP_083658735.1

31. Fatty-acid-CoA thioesterase (dodecanoate) (FACOAE120), EC 3.1.2.2
   Dodecanoyl-CoA (n-C12:0CoA) + H2O => CoA + Dodecanoate (n-C12:0) + H+  (cytosol)
   Genes: WP_073573871.1

32. Fatty-acid-CoA ligase (tetradecanoate transport via vectoral Co-A coupling) (FACOAL140t2pp)
   ATP [cytosol] + CoA [cytosol] + H+ [periplasm] + Tetradecanoate (n-C14:0) [periplasm] => AMP [cytosol] + H+ [cytosol] + Diphosphate [cytosol] + Tetradecanoyl-CoA (n-C14:0CoA) [cytosol]
   Genes: WP_073574755.1 or WP_073575380.1 or WP_073575927.1 or WP_073576589.1 or WP_073576892.1 or WP_073576919.1 or WP_073577236.1 or WP_073577294.1 or WP_073578545.1 or WP_083658692.1 or WP_083658735.1

33. Fatty-acid-CoA thioesterase (tetradecanoate) (FACOAE140), EC 3.1.2.2
   H2O + Tetradecanoyl-CoA (n-C14:0CoA) => CoA + H+ + Tetradecanoate (n-C14:0)  (cytosol)
   Genes: WP_073573871.1 or WP_073576130.1

34. Fatty-acid-CoA ligase (tetradecenoate transport via vectoral Co-A coupling) (FACOAL141t2pp)
   ATP [cytosol] + CoA [cytosol] + H+ [periplasm] + Tetradecenoate (n-C14:1) [periplasm] => AMP [cytosol] + H+ [cytosol] + Diphosphate [cytosol] + Tetradecenoyl-CoA (n-C14:1CoA) [cytosol]
   Genes: WP_073574755.1 or WP_073575380.1 or WP_073576589.1 or WP_073576892.1 or WP_073577236.1 or WP_073577294.1 or WP_073578545.1 or WP_083658692.1 or WP_083658735.1

35. Fatty-acid-CoA thioesterase (tetradecenoate) (FACOAE141)
   H2O + Tetradecenoyl-CoA (n-C14:1CoA) => CoA + H+ + Tetradecenoate (n-C14:1)  (cytosol)
   Genes: WP_073573871.1

36. Fatty-acid-CoA ligase (hexadecanoate transport via vectoral Co-A coupling) (FACOAL160t2pp)
   ATP [cytosol] + CoA [cytosol] + H+ [periplasm] + Hexadecanoate (n-C16:0) [periplasm] => AMP [cytosol] + H+ [cytosol] + Palmitoyl-CoA (n-C16:0CoA) [cytosol] + Diphosphate [cytosol]
   Genes: WP_073574755.1 or WP_073575380.1 or WP_073575927.1 or WP_073576589.1 or WP_073576892.1 or WP_073576919.1 or WP_073577236.1 or WP_073577294.1 or WP_073578545.1 or WP_083658692.1 or WP_083658735.1

37. Fatty-acid-CoA thioesterase (hexadecanoate) (FACOAE160), EC 3.1.2.22
   H2O + Palmitoyl-CoA (n-C16:0CoA) => CoA + H+ + Hexadecanoate (n-C16:0)  (cytosol)
   Genes: WP_073573871.1 or WP_073576130.1

38. Fatty-acid-CoA ligase (hexadecenoate transport via vectoral Co-A coupling) (FACOAL161t2pp)
   ATP [cytosol] + CoA [cytosol] + H+ [periplasm] + Hexadecenoate (n-C16:1) [periplasm] => AMP [cytosol] + H+ [cytosol] + Hexadecenoyl-CoA (n-C16:1CoA) [cytosol] + Diphosphate [cytosol]
   Genes: WP_073574755.1 or WP_073575380.1 or WP_073576589.1 or WP_073576892.1 or WP_073577236.1 or WP_073577294.1 or WP_073578545.1 or WP_083658692.1 or WP_083658735.1

39. Fatty-acid-CoA thioesterase (hexadecenoate) (FACOAE161)
   H2O + Hexadecenoyl-CoA (n-C16:1CoA) => CoA + H+ + Hexadecenoate (n-C16:1)  (cytosol)
   Genes: WP_073573871.1 or WP_073576130.1

40. Fatty-acid-CoA ligase (octadecanoate transport via vectoral Co-A coupling) (FACOAL180t2pp)
   ATP [cytosol] + CoA [cytosol] + H+ [periplasm] + Octadecanoate (n-C18:0) [periplasm] => AMP [cytosol] + H+ [cytosol] + Diphosphate [cytosol] + Stearoyl-CoA (n-C18:0CoA) [cytosol]
   Genes: WP_073574755.1 or WP_073575380.1 or WP_073576589.1 or WP_073576892.1 or WP_073577236.1 or WP_073577294.1 or WP_073578545.1 or WP_083658692.1 or WP_083658735.1

41. Fatty-acid-CoA thioesterase (octadecanoate) (FACOAE180), EC 3.1.2.2
   H2O + Stearoyl-CoA (n-C18:0CoA) => CoA + H+ + Octadecanoate (n-C18:0)  (cytosol)
   Genes: WP_073573871.1

42. Fatty-acid-CoA ligase (octadecenoate transport via vectoral Co-A coupling) (FACOAL181t2pp)
   ATP [cytosol] + CoA [cytosol] + H+ [periplasm] + Octadecenoate (n-C18:1) [periplasm] => AMP [cytosol] + H+ [cytosol] + Octadecenoyl-CoA (n-C18:1CoA) [cytosol] + Diphosphate [cytosol]
   Genes: WP_073574755.1 or WP_073575380.1 or WP_073576589.1 or WP_073576892.1 or WP_073577236.1 or WP_073577294.1 or WP_073578545.1 or WP_083658692.1 or WP_083658735.1

43. Fatty-acid-CoA thioesterase (octadecenoate) (FACOAE181)
   H2O + Octadecenoyl-CoA (n-C18:1CoA) => CoA + H+ + Octadecenoate (n-C18:1)  (cytosol)
   Genes: WP_073573871.1

44. Fatty-acid-CoA ligase (hexanoate transport via vectoral Co-A coupling) (FACOAL60t2pp)
   ATP [cytosol] + CoA [cytosol] + H+ [periplasm] + Hexanoate (n-C6:0) [periplasm] => AMP [cytosol] + H+ [cytosol] + Hexanoyl-CoA (n-C6:0CoA) [cytosol] + Diphosphate [cytosol]
   Genes: WP_073574755.1 or WP_073575380.1 or WP_073575927.1 or WP_073576589.1 or WP_073576892.1 or WP_073576919.1 or WP_073577236.1 or WP_073577294.1 or WP_073578545.1 or WP_083658692.1 or WP_083658735.1

45. Fatty-acid-CoA thioesterase (hexanoate) (FACOAE60)
   H2O + Hexanoyl-CoA (n-C6:0CoA) => CoA + H+ + Hexanoate (n-C6:0)  (cytosol)
   Genes: WP_073573871.1

46. Fatty-acid-CoA ligase (octanoate transport via vectoral Co-A coupling) (FACOAL80t2pp)
   ATP [cytosol] + CoA [cytosol] + H+ [periplasm] + Octanoate (n-C8:0) [periplasm] => AMP [cytosol] + H+ [cytosol] + Octanoyl-CoA (n-C8:0CoA) [cytosol] + Diphosphate [cytosol]
   Genes: WP_073574755.1 or WP_073575380.1 or WP_073575927.1 or WP_073576589.1 or WP_073576892.1 or WP_073576919.1 or WP_073577236.1 or WP_073577294.1 or WP_073578545.1 or WP_083658692.1 or WP_083658735.1

47. Fatty-acid-CoA thioesterase (octanoate) (FACOAE80)
   H2O + Octanoyl-CoA (n-C8:0CoA) => CoA + H+ + Octanoate (n-C8:0)  (cytosol)
   Genes: WP_073573871.1

48. Glucosamine-1-phosphate N-acetyltransferase (G1PACT), EC 2.3.1.157
   Acetyl-CoA + D-Glucosamine 1-phosphate => N-Acetyl-D-glucosamine 1-phosphate + CoA + H+  (cytosol)
   Genes: WP_073578401.1 or WP_083658992.1

49. UDP-N-acetylglucosamine diphosphorylase (UAGDP), EC 2.7.7.23
   N-Acetyl-D-glucosamine 1-phosphate + H+ + UTP => Diphosphate + UDP-N-acetyl-D-glucosamine  (cytosol)
   Genes: WP_073578401.1 or WP_083658992.1

50. UDP-N-acetylglucosamine 1-carboxyvinyltransferase (UAGCVT), EC 2.5.1.7
   Phosphoenolpyruvate + UDP-N-acetyl-D-glucosamine => Phosphate + UDP-N-acetyl-3-O-(1-carboxyvinyl)-D-glucosamine  (cytosol)
   Genes: WP_073578508.1

51. UDP-N-acetylenolpyruvoylglucosamine reductase (UAPGR), EC 1.3.1.98
   H+ + NADPH + UDP-N-acetyl-3-O-(1-carboxyvinyl)-D-glucosamine => NADP+ + UDP-N-acetylmuramate  (cytosol)
   Genes: WP_073577881.1

52. UDP-N-acetylmuramoyl-L-alanine synthetase (UAMAS), EC 6.3.2.8
   L-Alanine + ATP + UDP-N-acetylmuramate => ADP + H+ + Phosphate + UDP-N-acetylmuramoyl-L-alanine  (cytosol)
   Genes: WP_073573921.1

53. UDP-N-acetylmuramoyl-L-alanyl-D-glutamate synthetase (UAMAGS), EC 6.3.2.9
   ATP + D-Glutamate + UDP-N-acetylmuramoyl-L-alanine => ADP + H+ + Phosphate + UDP-N-acetylmuramoyl-L-alanyl-D-glutamate  (cytosol)
   Genes: WP_083658018.1

54. UDP-N-acetylmuramoyl-L-alanyl-D-glutamyl-meso-2,6-diaminopimelate synthetase (UAAGDS), EC 6.3.2.13
   Meso-2,6-Diaminoheptanedioate + ATP + UDP-N-acetylmuramoyl-L-alanyl-D-glutamate => ADP + H+ + Phosphate + UDP-N-acetylmuramoyl-L-alanyl-D-gamma-glutamyl-meso-2,6-diaminopimelate  (cytosol)
   Genes: WP_073574077.1

55. Alpha-D-glucose cytidylyltransferase (G1PCTYT), EC 2.7.7.33
   CTP + D-Glucose 1-phosphate + H+ <=> Diphosphate + CDP-glucose  (cytosol)
   Genes: WP_073578413.1

56. CDP glucose 4 6 dehydratase (CDPGLC46DH), EC 4.2.1.45
   CDP-glucose => H2O + CDP-4-dehydro-6-deoxy-D-glucose  (cytosol)

57. CDP 4 dehydro 6 deoxyglucose reductase (CDP4D6DGLCRx)
   H+ + NADH + CDP-4-dehydro-6-deoxy-D-glucose => H2O + NAD+ + CDP-4-dehydro-3-6-dideoxy-D-glucose  (cytosol)

58. CDP abequose synthase (CDPABEQS)
   H+ + NADH + CDP-4-dehydro-3-6-dideoxy-D-glucose => NAD+ + CDP-abequose  (cytosol)

59. Abequosyl transferase (UDCPAT)
   CDP-abequose + Undecaprenyl diphosphate galactose-rhamnose-mannose => CDP + H+ + Undecaprenyl diphosphate galactose-rhamnose-mannose-abequose  (cytosol)

60. O-antigen Acetyl-Transferase (OACT)
   Acetyl-CoA + Undecaprenyl diphosphate galactose-rhamnose-mannose-abequose => CoA + Undecaprenyl diphosphate galactose-rhamnose-mannose-abequose-acetyl  (cytosol)

61. Glucose-1-phosphate thymidylyltransferase (G1PTT), EC 2.7.7.24
   DTTP + D-Glucose 1-phosphate + H+ => DTDPglucose + Diphosphate  (cytosol)
   Genes: WP_073575549.1 or WP_073578413.1

62. DTDPglucose 4,6-dehydratase (TDPGDH), EC 4.2.1.46
   DTDPglucose => DTDP-4-dehydro-6-deoxy-D-glucose + H2O  (cytosol)
   Genes: WP_073575551.1 or WP_073576692.1 or WP_083657998.1

63. DTDP-4-dehydrorhamnose 3,5-epimerase (TDPDRE), EC 5.1.3.13
   DTDP-4-dehydro-6-deoxy-D-glucose => DTDP-4-dehydro-6-deoxy-L-mannose  (cytosol)
   Genes: WP_073575593.1 or WP_073575594.1

64. DTDP-4-dehydrorhamnose reductase (TDPDRR), EC 1.1.1.133
   DTDP-4-dehydro-6-deoxy-L-mannose + H+ + NADPH => DTDP-L-rhamnose + NADP+  (cytosol)
   Genes: WP_073575550.1

65. Rhamnosyl transferase (UDCPRT)
   DTDP-L-rhamnose + Undecaprenyl diphosphate galactose => DTDP + H+ + Undecaprenyl diphosphate galactose-rhamnose  (cytosol)

66. Mannosyl transferase (UDCPMT)
   GDP-D-mannose + Undecaprenyl diphosphate galactose-rhamnose => GDP + H+ + Undecaprenyl diphosphate galactose-rhamnose-mannose  (cytosol)

67. UTP-glucose-1-phosphate uridylyltransferase (irreversible) (GALUi), EC 2.7.7.9
   D-Glucose 1-phosphate + H+ + UTP => Diphosphate + UDPglucose  (cytosol)
   Genes: WP_073577596.1

68. UDPglucose 6-dehydrogenase (UDPGD), EC 1.1.1.22
   H2O + 2 NAD+ + UDPglucose => 3 H+ + 2 NADH + UDP-D-glucuronate  (cytosol)
   Genes: WP_073575595.1

69. Glutamine-fructose-6-phosphate transaminase (GF6PTA), EC 2.6.1.16
   D-Fructose 6-phosphate + L-Glutamine => D-Glucosamine 6-phosphate + L-Glutamate  (cytosol)
   Genes: WP_073576442.1 or WP_073577228.1

70. Phosphoglucosamine mutase (PGAMT), EC 5.4.2.10
   D-Glucosamine 1-phosphate <=> D-Glucosamine 6-phosphate  (cytosol)

71. Glutamate racemase (GLUR), EC 5.1.1.3
   D-Glutamate <=> L-Glutamate  (cytosol)
   Genes: WP_062400757.1

72. Myo-inositol 1-phosphatase (MI1PP), EC 3.1.3.25
   H2O + 1D-myo-Inositol 1-phosphate => Myo-Inositol + Phosphate  (cytosol)
   Genes: WP_073576544.1 or WP_073577129.1

73. Undecaprenyl-diphosphatase (UDCPDP)
   H2O + Undecaprenyl diphosphate => H+ + Phosphate + Undecaprenyl phosphate  (cytosol)
   Genes: WP_073575459.1

74. Undecaprenol-phosphate galactosephosphotransferase (UDCPGT)
   2 H+ + Undecaprenyl phosphate + UDPgalactose => UMP + Undecaprenyl diphosphate galactose  (cytosol)

75. GDP-mannose phyrophosphatase (GDPMNP), EC 3.6.1.21
   GDP-D-mannose + H2O => GMP + 2 H+ + D-Mannose 1-phosphate  (cytosol)

76. Mannose-1-phosphate guanylyltransferase (GDP) (MAN1PT2), EC 2.7.7.22
   GDP + H+ + D-Mannose 1-phosphate => GDP-D-mannose + Phosphate  (cytosol)
   Genes: WP_073576351.1 or WP_073578401.1

Genes: WP_062400793.1, WP_073574461.1, WP_073576885.1, WP_083658692.1, WP_073573704.1, WP_073578224.1, WP_073577671.1, WP_073577364.1, WP_073577365.1, WP_073573871.1, WP_073576130.1, WP_073574755.1, WP_073575380.1, WP_073575927.1, WP_073576589.1, WP_073576892.1, WP_073576919.1, WP_073577236.1, WP_073577294.1, WP_073578545.1, WP_083658735.1, WP_073578401.1, WP_083658992.1, WP_073578413.1, WP_073575549.1, WP_073577596.1, WP_073576442.1, WP_073577228.1, WP_062400757.1, WP_073576351.1, WP_073576544.1, WP_073577129.1, WP_062404548.1, WP_073575593.1, WP_073575594.1, WP_073575550.1, WP_073575551.1, WP_073576692.1, WP_083657998.1, WP_073574077.1, WP_073578508.1, WP_083658045.1, WP_083658018.1, WP_073573921.1, WP_073577881.1, WP_073575459.1, WP_073575595.1, WP_073573924.1